# Protein homeostasis > ubiquitin-proteasome system > ubiquitin-fold protein conjugation > Cullin-based ubiquitylation complexes > CUL4-DDB1 E3 ubiquitin ligase complexes > core adapter component DDB1

Organism: Durio zibethinus
Source: MapMan bin assignment (PLAZA 5.0)

Genes assigned to this bin (3):
- Duzib248G1499
- Duzib132G0117
- Duzib132G1150

Identifier: 19.2.2.8.3.2
Parent bin: Protein homeostasis > ubiquitin-proteasome system > ubiquitin-fold protein conjugation > Cullin-based ubiquitylation complexes > CUL4-DDB1 E3 ubiquitin ligase complexes
